Pathway: Citrate cycle (TCA cycle) - Saccharomonospora viridis
KEGG pathway svi00020
Organism: Saccharomonospora viridis (Prokaryotes > Bacteria > Actinomycetota > Saccharomonospora)
Projected from a reference pathway through KEGG orthologs, so not all of it need apply to this organism.
Class: Metabolism > Carbohydrate metabolism

The citrate cycle (TCA cycle, Krebs cycle) is an important aerobic pathway for the final steps of the oxidation of carbohydrates and fatty acids. The cycle starts with acetyl-CoA, the activated form of acetate, derived from glycolysis and pyruvate oxidation for carbohydrates and from beta oxidation of fatty acids. The two-carbon acetyl group in acetyl-CoA is transferred to the four-carbon compound of oxaloacetate to form the six-carbon compound of citrate. In a series of reactions two carbons in citrate are oxidized to CO2 and the reaction pathway supplies NADH for use in the oxidative phosphorylation and other metabolic processes. The pathway also supplies important precursor metabolites including 2-oxoglutarate. At the end of the cycle the remaining four-carbon part is transformed back to oxaloacetate. According to the genome sequence data, many organisms seem to lack genes for the full cycle, but contain genes for specific segments.

## Citrate cycle (TCA cycle, Krebs cycle) (module M00009, complete in this genome)
Step 1: Acetyl-CoA + Oxaloacetate <=> Citrate. Citrate + CoA <=> Acetyl-CoA + H2O + Oxaloacetate (R00351, EC 2.3.3.1). Catalysed by citrate synthase: Svir_33820, Svir_33600.
Step 2: Citrate <=> Isocitrate. Citrate <=> cis-Aconitate + H2O (R01325, EC 4.2.1.3). Catalysed by aconitate hydratase: Svir_23930, Svir_22420. Then: Isocitrate <=> cis-Aconitate + H2O (R01900, EC 4.2.1.3). Catalysed by aconitate hydratase: Svir_23930, Svir_22420. Alternatively: Citrate <=> Isocitrate (R01324, EC 4.2.1.3). Catalysed by aconitate hydratase: Svir_23930, Svir_22420.
Step 3: Isocitrate => 2-Oxoglutarate. Isocitrate + NADP+ <=> Oxalosuccinate + NADPH + H+ (R01899, EC 1.1.1.42). Catalysed by isocitrate dehydrogenase: Svir_05050. Then: Oxalosuccinate <=> 2-Oxoglutarate + CO2 (R00268, EC 1.1.1.42). Catalysed by isocitrate dehydrogenase: Svir_05050. Alternatively: Isocitrate + NADP+ <=> 2-Oxoglutarate + CO2 + NADPH + H+ (R00267, EC 1.1.1.42). Catalysed by isocitrate dehydrogenase: Svir_05050. Alternatively: Isocitrate + NAD+ <=> 2-Oxoglutarate + CO2 + NADH + H+ (R00709, EC 1.1.1.41). Catalysed by isocitrate dehydrogenase (NAD+): Svir_14420.
Step 4: 2-Oxoglutarate + Enzyme N6-(lipoyl)lysine => [Dihydrolipoyllysine-residue succinyltransferase] S-succinyldihydrolipoyllysine. 2-Oxoglutarate + Thiamin diphosphate <=> 3-Carboxy-1-hydroxypropyl-ThPP + CO2 (R00621, EC 1.2.4.2). Catalysed by multifunctional 2-oxoglutarate metabolism enzyme: Svir_30580. Then: 3-Carboxy-1-hydroxypropyl-ThPP + Enzyme N6-(lipoyl)lysine <=> [Dihydrolipoyllysine-residue succinyltransferase] S-succinyldihydrolipoyllysine + Thiamin diphosphate (R03316, EC 1.2.4.2). Catalysed by multifunctional 2-oxoglutarate metabolism enzyme: Svir_30580. Alternatively: 2-Oxoglutarate + Enzyme N6-(lipoyl)lysine <=> [Dihydrolipoyllysine-residue succinyltransferase] S-succinyldihydrolipoyllysine + CO2 (R01700, EC 1.2.4.2). Catalysed by multifunctional 2-oxoglutarate metabolism enzyme: Svir_30580.
Step 5: [Dihydrolipoyllysine-residue succinyltransferase] S-succinyldihydrolipoyllysine <=> Succinyl-CoA + Enzyme N6-(dihydrolipoyl)lysine. Succinyl-CoA + Enzyme N6-(dihydrolipoyl)lysine <=> CoA + [Dihydrolipoyllysine-residue succinyltransferase] S-succinyldihydrolipoyllysine (R02570, EC 2.3.1.61). Catalysed by multifunctional 2-oxoglutarate metabolism enzyme: Svir_30580.
Step 6: Enzyme N6-(dihydrolipoyl)lysine <=> Enzyme N6-(lipoyl)lysine. Enzyme N6-(dihydrolipoyl)lysine + NAD+ <=> Enzyme N6-(lipoyl)lysine + NADH + H+ (R07618, EC 1.8.1.4). Catalysed by dihydrolipoyl dehydrogenase: Svir_10500, Svir_11020.
- Alternative to steps 4-5: 2-Oxoglutarate <=> Succinyl-CoA. 2 Reduced ferredoxin + Succinyl-CoA + CO2 + 2 H+ <=> 2 Oxidized ferredoxin + 2-Oxoglutarate + CoA (R01197, EC 1.2.7.11, 1.2.7.3). Catalysed by 2-oxoglutarate/2-oxoacid ferredoxin oxidoreductase subunit alpha: Svir_03330; 2-oxoglutarate/2-oxoacid ferredoxin oxidoreductase subunit beta: Svir_03320.
Step 7: Succinyl-CoA <=> Succinate. ATP + Succinate + CoA <=> ADP + Orthophosphate + Succinyl-CoA (R00405, EC 6.2.1.5). Catalysed by succinyl-CoA synthetase alpha subunit: Svir_04930; succinyl-CoA synthetase beta subunit: Svir_04920.
Step 8: Succinate <=> Fumarate. Quinone + Succinate <=> Hydroquinone + Fumarate (R02164, EC 1.3.5.1). Catalysed by succinate dehydrogenase flavoprotein subunit: Svir_05360, Svir_27750; succinate dehydrogenase iron-sulfur subunit: Svir_05350, Svir_27740; succinate dehydrogenase cytochrome b subunit: Svir_05380; succinate dehydrogenase membrane anchor subunit: Svir_05370.
Step 9: Fumarate <=> (S)-Malate. (S)-Malate <=> Fumarate + H2O (R01082, EC 4.2.1.2). Catalysed by fumarate hydratase, class I: Svir_24490; fumarate hydratase, class II: Svir_31540.
Step 10: (S)-Malate <=> Oxaloacetate. (S)-Malate + NAD+ <=> Oxaloacetate + NADH + H+ (R00342, EC 1.1.1.37). Catalysed by malate dehydrogenase: Svir_19950.

## Pyruvate oxidation, pyruvate => acetyl-CoA (module M00307, complete in this genome)
Step 1: Pyruvate + Thiamin diphosphate => 2-(alpha-Hydroxyethyl)thiamine diphosphate. Pyruvate + Thiamin diphosphate <=> 2-(alpha-Hydroxyethyl)thiamine diphosphate + CO2 (R00014, EC 1.2.4.1). Catalysed by pyruvate dehydrogenase E1 component: Svir_10310, Svir_14180.
Step 2: 2-(alpha-Hydroxyethyl)thiamine diphosphate + Enzyme N6-(lipoyl)lysine <=> [Dihydrolipoyllysine-residue acetyltransferase] S-acetyldihydrolipoyllysine + Thiamin diphosphate (R03270, EC 1.2.4.1). Catalysed by pyruvate dehydrogenase E1 component: Svir_10310, Svir_14180.
Step 3: [Dihydrolipoyllysine-residue acetyltransferase] S-acetyldihydrolipoyllysine <=> Acetyl-CoA + Enzyme N6-(dihydrolipoyl)lysine. Acetyl-CoA + Enzyme N6-(dihydrolipoyl)lysine <=> CoA + [Dihydrolipoyllysine-residue acetyltransferase] S-acetyldihydrolipoyllysine (R02569, EC 2.3.1.12). Catalysed by pyruvate dehydrogenase E2 component (dihydrolipoyllysine-residue acetyltransferase): Svir_10490.
- Alternative to steps 1-3: Pyruvate => Acetyl-CoA. Pyruvate + CoA + NAD+ <=> Acetyl-CoA + CO2 + NADH + H+ (R00209, EC 1.2.1.104). Catalysed by pyruvate dehydrogenase E1 component: Svir_10310, Svir_14180; dihydrolipoyl dehydrogenase: Svir_10500, Svir_11020; pyruvate dehydrogenase E2 component (dihydrolipoyllysine-residue acetyltransferase): Svir_10490. Alternatively: 2 Reduced ferredoxin + Acetyl-CoA + CO2 + 2 H+ <=> 2 Oxidized ferredoxin + Pyruvate + CoA (R01196, EC 1.2.7.11). Catalysed by 2-oxoglutarate/2-oxoacid ferredoxin oxidoreductase subunit alpha: Svir_03330; 2-oxoglutarate/2-oxoacid ferredoxin oxidoreductase subunit beta: Svir_03320.
Step 4: Enzyme N6-(dihydrolipoyl)lysine <=> Enzyme N6-(lipoyl)lysine. Reaction R07618 (Svir_10500, Svir_11020), as in step 6 of module M00009.

## Further reactions
- Oxaloacetate => Phosphoenolpyruvate. GTP + Oxaloacetate <=> GDP + Phosphoenolpyruvate + CO2 (R00431, EC 4.1.1.32). Catalysed by phosphoenolpyruvate carboxykinase (GTP): Svir_39080.
- Oxaloacetate => Phosphoenolpyruvate. ITP + Oxaloacetate <=> IDP + Phosphoenolpyruvate + CO2 (R00726, EC 4.1.1.32). Catalysed by phosphoenolpyruvate carboxykinase (GTP): Svir_39080.
- Pyruvate => Oxaloacetate. ATP + Pyruvate + HCO3- <=> ADP + Orthophosphate + Oxaloacetate (R00344, EC 6.4.1.1). Catalysed by pyruvate carboxylase: Svir_09250.

## Compounds on the reference map, across all species
Pyruvate; Acetyl-CoA; 2-Oxoglutarate; Oxaloacetate; Succinate; Thiamin diphosphate; Phosphoenolpyruvate; Succinyl-CoA; Fumarate; (S)-Malate; Citrate; Isocitrate; cis-Aconitate; 2-(alpha-Hydroxyethyl)thiamine diphosphate; Oxalosuccinate; 3-Carboxy-1-hydroxypropyl-ThPP; Enzyme N6-(lipoyl)lysine; Enzyme N6-(dihydrolipoyl)lysine; [Dihydrolipoyllysine-residue succinyltransferase] S-succinyldihydrolipoyllysine; [Dihydrolipoyllysine-residue acetyltransferase] S-acetyldihydrolipoyllysine

## Modules complete in this genome
- Citrate cycle, first carbon oxidation, oxaloacetate => 2-oxoglutarate (M00010)
- Citrate cycle, second carbon oxidation, 2-oxoglutarate => oxaloacetate (M00011)
- Gluconeogenesis, oxaloacetate => fructose-6P (M00003)
- Citrate cycle (TCA cycle, Krebs cycle) (M00009)
- Pyruvate oxidation, pyruvate => acetyl-CoA (M00307)

## Related pathways
- Glycolysis / Gluconeogenesis; Ascorbate and aldarate metabolism; Fatty acid biosynthesis; Fatty acid degradation; Oxidative phosphorylation; Arginine biosynthesis; Alanine, aspartate and glutamate metabolism; Valine, leucine and isoleucine degradation; Tyrosine metabolism; D-Amino acid metabolism; Glyoxylate and dicarboxylate metabolism
